Glycerophospholipid metabolism in Cognatiyoonia koreensis

Class: Membrane lipid metabolism. Proteins placed by automatic annotation (unreviewed entries).

Member: glycerol-3-phosphate dehydrogenase [NAD(P)(+)] (EC 1.1.1.94); glycerol-3-phosphate dehydrogenase (NAD(+)) (EC 1.1.1.8). Genes: gpsA (SAMN04488515_3076, A0A1I0RQ49)
  sn-glycerol 3-phosphate + NAD(+) = dihydroxyacetone phosphate + NADH + H(+) [RHEA:11092]
  sn-glycerol 3-phosphate + NADP(+) = dihydroxyacetone phosphate + NADPH + H(+) [RHEA:11096]
